RNA biosynthesis > RNA polymerase II-dependent transcription > transcription initiation > TFIIh basal transcription factor complex > core module > component SSL1
Sorghum bicolor, MapMan bin assignment (PLAZA 5.0)

Identifier: 15.3.3.5.1.2
Parent bin: RNA biosynthesis > RNA polymerase II-dependent transcription > transcription initiation > TFIIh basal transcription factor complex > core module

Genes assigned to this bin (1):
- LOC8064457 (general transcription factor IIH subunit 2)
